Pathway: Reelin signaling pathway
Species: Chinchilla lanigera
Database: Rat Genome Database Pathway Ontology annotations
Description: The reelin signaling pathway regulates neuronal positioning and may also play a role in synaptic plasticity. The reelin gene appears to be downregulated in schizophrenic brains but the link between the reelin pathway and the disease remains to be established.
Identifier: PW:0000388
Parent terms: is a signaling pathway pertinent to the brain and nervous system; is a glycoprotein signaling pathway
Child terms with annotated genes: altered Reelin signaling pathway (11)
Evidence codes: ISO sequence orthology

Genes annotated directly (15):
- Dab1 (DAB adaptor protein 1): ISO from PID; ISO PMID:12670697; ISO PMID:12764038; 1 more
- Fyn (FYN proto-oncogene, Src family tyrosine kinase): ISO from PID; ISO PMID:12778121
- Gria1 (glutamate ionotropic receptor AMPA type subunit 1): ISO PMID:18237558
- Grin2a (glutamate ionotropic receptor NMDA type subunit 2A): ISO from PID; ISO PMID:18237558
- Grin2b (glutamate ionotropic receptor NMDA type subunit 2B): ISO from PID; ISO PMID:18237558
- Itga3 (integrin subunit alpha 3): ISO from PID; ISO PMID:15583703
- Itgb1 (integrin subunit beta 1): ISO from PID; ISO PMID:15583703
- Lrp8 (LDL receptor related protein 8): ISO from PID; ISO PMID:19846452
- Pafah1b1 (platelet activating factor acetylhydrolase 1b regulatory subunit 1): ISO from PID; ISO PMID:17330141
- Pafah1b2 (platelet activating factor acetylhydrolase 1b catalytic subunit 2): ISO PMID:17330141
- Pafah1b3 (platelet activating factor acetylhydrolase 1b catalytic subunit 3): ISO PMID:17330141
- Pik3r1 (phosphoinositide-3-kinase regulatory subunit 1): ISO from PID; ISO PMID:17167084
- Reln (reelin): ISO from PID; ISO PMID:12670697
- Src (SRC proto-oncogene, non-receptor tyrosine kinase): ISO PMID:18237558
- Vldlr (very low density lipoprotein receptor): ISO from PID; ISO PMID:12670697; ISO PMID:12764038

Genes annotated directly: ISO from PID (17):
Map2k7, Pik3ca, Gsk3b, Cdk5, Nck2, Map3k11, Arhgef2, Lrpap1, Rapgef1, Rap1a, Map1b, Mapt, Crkl, Akt1, Cdk5r1, Mapk8, Cbl
